7,8-dihydroneopterin triphosphate biosynthesis in Winogradskyella endarachnes

Class: Cofactor biosynthesis. Proteins placed by automatic annotation (unreviewed entries).

Sub-pathway: 7,8-dihydroneopterin triphosphate from GTP
Step 1 of 1: GTP cyclohydrolase I (EC 3.5.4.16). Genes: folE (GN138_01500, A0A6L6U886), folE (GN138_13445, A0A6L6UAR2), folE (GN138_07790, A0A6L6UBL8)
  GTP + H2O = 7,8-dihydroneopterin 3'-triphosphate + formate + H(+) [RHEA:17473]
